L-kynurenine degradation in Pseudarthrobacter chlorophenolicus A6

Class: Amino-acid degradation. Proteins placed by automatic annotation (unreviewed entries).

Sub-pathway: L-alanine and anthranilate from L-kynurenine
Step 1 of 1: kynureninase (EC 3.7.1.3). Genes: Achl_1437 (B8HG65)
  L-kynurenine + H2O = anthranilate + L-alanine + H(+) [RHEA:16813]
  3-hydroxy-L-kynurenine + H2O = 3-hydroxyanthranilate + L-alanine + H(+) [RHEA:25143]
